Organism: Pricia antarctica. Proteins placed by automatic annotation (unreviewed entries).

Member: N-acetylmuramic acid 6-phosphate etherase (EC 4.2.1.126). Genes: murQ (SAMN05421636_107118, A0A1G7FH38)
  N-acetyl-D-muramate 6-phosphate + H2O = N-acetyl-D-glucosamine 6-phosphate + (R)-lactate [RHEA:26410]

Pathway: N-acetylmuramate degradation (amino-sugar metabolism) in Pricia antarctica.
